Insulin receptor recycling

Organism: Rattus norvegicus
Source: Reactome R-RNO-77387; GO: insulin receptor recycling (GO:0038020)

Inferred computationally, by protein orthology, from the curated human pathway; names of forms and residue numbers follow that pathway's proteins.

Parent pathway: Signaling by Insulin receptor

Steps in order:

Step 1: ATP6AP1 binds V-ATPase
Equation: Atp6ap1 + V-ATPase -> V-ATPase:ATP6AP1
Takes place in: endosome membrane
Where:
  V-ATPase = complex of ATP6V1, ATP6V0
  ATP6V1 = complex of ATP6V1G dimer, ATP6V1A trimer, ATP6V1C, Atp6v1f, Atp6v1d, ATP6V1B trimer, ATP6V1E, A0A8I5ZQ24
  ATP6V1G dimer = complex of 2 ATP6V1G
  ATP6V1G = any of ATP6V1G1, Atp6v1g2, Atp6v1g3
  ATP6V1A trimer = complex of 3 ATP6V1A
  ATP6V1C = any of Atp6v1c1, Atp6v1c2
  ATP6V1B trimer = complex of 3 ATP6V1B
  ATP6V1B = any of Atp6v1b1, Atp6v1b2
  ATP6V1E = any of Atp6v1e1, Atp6v1e2
  ATP6V0 = complex of ATP6V0A, ATP6V0D, ATP6V0C hexamer, ATP6V0E, ATP6V0B
  ATP6V0A = any of Atp6v0a1, Atp6v0a4, TCIRG1
  ATP6V0D = any of Atp6v0d1, Atp6v0d2
  ATP6V0C hexamer = complex of 6 Atp6v0c
  ATP6V0E = any of Atp6v0e1(2-81), Atp6v0e2
  V-ATPase:ATP6AP1 = complex of Atp6ap1, V-ATPase
Evidence (PubMed): 22087256, 7929063
Next: step 2

Step 2: Endosome acidification
Equation: H+ [cytosol] -> H+ [endosome lumen]
Catalyst: V-ATPase:ATP6AP1 [endosome membrane], proton transmembrane transporter activity
Evidence (PubMed): 3061785, 9793760, 8682206
Next: step 3

Step 3: Dissociation of insulin from insulin receptor
Equation: Insulin:p-6Y-insulin receptor [endosome membrane] -> p-6Y-insulin receptor [endosome membrane] + insulin [endosome lumen]
Where:
  Insulin:p-6Y-insulin receptor = complex of p-6Y-insulin receptor, insulin
  p-6Y-insulin receptor = complex of 2 INSR(28-758) (Insr), 2 p-6Y-INSR(763-1382) (Insr)
  p-6Y-INSR(763-1382) (Insr): with O4'-phospho-L-tyrosine at 1185, O4'-phospho-L-tyrosine at 1189, O4'-phospho-L-tyrosine at 1190, O4'-phospho-L-tyrosine at 999, O4'-phospho-L-tyrosine at 1355, O4'-phospho-L-tyrosine at 1361
  insulin = complex of Homologues of INS(90-110), Homologues of INS(25-54)
  Homologues of INS(90-110) = any of Ins1(90-110), Ins2(90-110)
  Homologues of INS(25-54) = any of Ins1(25-54), Ins2(25-54)
Evidence (PubMed): 3061785, 9793760, 8682206
Follows, from another pathway: Internalisation of the insulin receptor (in Signaling by Insulin receptor)
Next: step 4, step 6

Step 4: Insulin receptor de-phosphorylation
Equation: p-6Y-insulin receptor [endosome membrane] + 12 H2O [cytosol] -> insulin receptor [endosome membrane] + 12 Pi [cytosol]
Catalyst: PTPN1, PTPRF [endosome membrane], protein tyrosine phosphatase activity (EC 3.1.3.48)
Where:
  insulin receptor = complex of 2 INSR(28-758) (Insr), 2 INSR(763-1382) (Insr)
  PTPN1, PTPRF = any of PTPN1, PTPRF
Evidence (PubMed): 9609117, 16271887, 8995282, 18406720
Next: step 5

Step 5: Re-integration of insulin receptor into plasma membrane
Equation: insulin receptor [endosome membrane] -> Insulin receptor [plasma membrane]
Where:
  Insulin receptor = complex of 2 INSR(28-758) (Insr), 2 INSR(763-1382) (Insr)
Evidence (PubMed): 2986535
Leads on, in another pathway, to: Insulin binds the insulin receptor (in Signaling by Insulin receptor)

Step 6: Insulin degradation
Equation: insulin -> (degraded)
Takes place in: endosome lumen
Catalyst: IDE, CTSD, endopeptidase activity (active unit: CTSD dimer, IDE:Zn++)
Where:
  IDE, CTSD = any of CTSD dimer, IDE dimer
  CTSD dimer = complex of CTSD(169-412), CTSD(65-161)
  IDE dimer = complex of 2 IDE:Zn++
  IDE:Zn++ = complex of IDE, Zn2+
Evidence (PubMed): 11779865, 17051221, 8300632, 29596046, 19321446, 16574064

Genes (30): A0A8I5ZQ24, Atp6ap1, Atp6v0a1, Atp6v0a4, Atp6v0b, Atp6v0c, Atp6v0d1, Atp6v0d2, Atp6v0e1, Atp6v0e2, Atp6v1a, Atp6v1b1, Atp6v1b2, Atp6v1c1, Atp6v1c2, Atp6v1d, Atp6v1e1, Atp6v1e2, Atp6v1f, Atp6v1g1, Atp6v1g2, Atp6v1g3, Ctsd, Ide, Ins1, Ins2, Insr, Ptpn1, Ptprf, Tcirg1